# Nicotinate and nicotinamide metabolism - Aureliella helgolandensis
KEGG pathway ahel00760
Organism: Aureliella helgolandensis (Prokaryotes > Bacteria > Planctomycetota > Aureliella)
The steps and any description are KEGG's general ones. This genome's genes are matched to them by orthology.
Class: Metabolism > Metabolism of cofactors and vitamins

[NAD biosynthesis, aspartate => quinolinate => NAD (module M00115, complete in this genome)]
1. L-Aspartate => Iminoaspartate. L-Aspartate + Oxygen <=> Iminoaspartate + Hydrogen peroxide (R00481, EC 1.4.3.16). Catalysed by L-aspartate oxidase: nadB (Q31a_16160).
2. Iminoaspartate => Quinolinate. Quinolinate + 2 H2O + Orthophosphate <=> Iminoaspartate + Glycerone phosphate (R04292, EC 2.5.1.72). Catalysed by quinolinate synthase: nadA (Q31a_23060).
3. Quinolinate => Nicotinate D-ribonucleotide. Nicotinate D-ribonucleotide + Diphosphate + CO2 <=> Quinolinate + 5-Phospho-alpha-D-ribose 1-diphosphate (R03348, EC 2.4.2.19). Catalysed by nicotinate-nucleotide pyrophosphorylase (carboxylating): nadC (Q31a_04310).
4. Nicotinate D-ribonucleotide <=> Deamino-NAD+. ATP + Nicotinate D-ribonucleotide <=> Diphosphate + Deamino-NAD+ (R03005, EC 2.7.7.1, 2.7.7.18). Catalysed by nicotinate-nucleotide adenylyltransferase: nadD (Q31a_57340); HTH-type transcriptional regulator, transcriptional repressor of NAD biosynthesis genes: nadR (Q31a_28480).
5. Deamino-NAD+ => NAD+. ATP + Deamino-NAD+ + L-Glutamine + H2O <=> AMP + Diphosphate + NAD+ + L-Glutamate (R00257, EC 6.3.5.1). Catalysed by NAD+ synthase (glutamine-hydrolysing): nadE (Q31a_63720).

[Further reactions]
Succinate semialdehyde => Succinate. Succinate semialdehyde + NAD+ + H2O <=> Succinate + NADH + H+ (R00713, EC 1.2.1.16). Catalysed by succinate-semialdehyde dehydrogenase / glutarate-semialdehyde dehydrogenase: gabD1 (Q31a_49030).
Succinate semialdehyde => Succinate. Succinate semialdehyde + NADP+ + H2O <=> Succinate + NADPH + H+ (R00714, EC 1.2.1.16, 1.2.1.79). Catalysed by succinate-semialdehyde dehydrogenase / glutarate-semialdehyde dehydrogenase: gabD1.
Nicotinate D-ribonucleotide => Nicotinate D-ribonucleoside. Nicotinate D-ribonucleotide + H2O <=> Nicotinate D-ribonucleoside + Orthophosphate (R03346, EC 3.1.3.5). Catalysed by 5'-nucleotidase: nagD (Q31a_62090); 5'/3'-nucleotidase: surE (Q31a_20390).
Nicotinate D-ribonucleoside <=> Nicotinate. Nicotinate D-ribonucleoside + Orthophosphate <=> Nicotinate + alpha-D-Ribose 1-phosphate + H+ (R02295, EC 2.4.2.1). Catalysed by purine-nucleoside phosphorylase: punA_1 (Q31a_30610), punA_2 (Q31a_30620).
Nicotinamide D-ribonucleotide <=> NAD+. ATP + Nicotinamide D-ribonucleotide <=> Diphosphate + NAD+ (R00137, EC 2.7.7.1, 2.7.7.18). Catalysed by nicotinate-nucleotide adenylyltransferase: nadD; HTH-type transcriptional regulator, transcriptional repressor of NAD biosynthesis genes: nadR.
NAD+ => NADP+. ATP + NAD+ <=> ADP + NADP+ (R00104, EC 2.7.1.23). Catalysed by NAD+ kinase: ppnK (Q31a_55780).
NAD+ <=> NADP+. NADPH + NAD+ <=> NADP+ + NADH (R00112, EC 1.6.1.1). Catalysed by NAD(P) transhydrogenase: sthA (Q31a_05640).
NAD+ <=> NADP+. NADPH + NAD+ + H+ <=> NADP+ + NADH + H+ (R13176, EC 7.1.1.1). Catalysed by proton-translocating NAD(P)+ transhydrogenase subunit alpha: pntAA (Q31a_31960), pntA (Q31a_31970); proton-translocating NAD(P)+ transhydrogenase subunit beta: pntB (Q31a_31980).
Nicotinamide D-ribonucleotide => Nicotinate D-ribonucleotide. Nicotinamide D-ribonucleotide + H2O <=> Nicotinate D-ribonucleotide + Ammonia (R02322, EC 3.5.1.42). Catalysed by nicotinamide-nucleotide amidase: pncC (Q31a_23720).
Nicotinamide D-ribonucleotide => Nicotinamide-beta-riboside. Nicotinamide D-ribonucleotide + H2O <=> Nicotinamide-beta-riboside + Orthophosphate (R02323, EC 3.1.3.5). Catalysed by 5'-nucleotidase: nagD; 5'/3'-nucleotidase: surE.
Nicotinamide-beta-riboside <=> Nicotinamide. Nicotinamide-beta-riboside + Orthophosphate <=> Nicotinamide + alpha-D-Ribose 1-phosphate (R02294, EC 2.4.2.1). Catalysed by purine-nucleoside phosphorylase: punA_1, punA_2.
Nicotinamide-beta-riboside => Nicotinamide D-ribonucleotide. ATP + Nicotinamide-beta-riboside <=> ADP + Nicotinamide D-ribonucleotide (R02324, EC 2.7.1.22). Catalysed by HTH-type transcriptional regulator, transcriptional repressor of NAD biosynthesis genes: nadR.

[Modules complete in this genome]
NAD biosynthesis, aspartate => quinolinate => NAD (M00115)
